# Coenzyme metabolism

Organism: Malus domestica
Source: MapMan bin assignment (PLAZA 5.0)

Coenzyme metabolism > molybdenum cofactor biosynthesis (8):
- MD03G1195100
- MD11G1181200
- MD11G1211400
- MD02G1319400
- MD05G1003200
- MD10G1004200
- MD07G1150800
- MD05G1221200

Coenzyme metabolism > FMN/FAD biosynthesis (20):
MD13G1061000, MD13G1003200, MD01G1036500, MD15G1142400, MD06G1082600, MD13G1267100, MD09G1247800, MD02G1227600, MD09G1265300, MD07G1084500, MD12G1258900, MD12G1056700, MD16G1004200, MD04G1245400, MD04G1242100, MD14G1055000, MD17G1240700, MD03G1100600, MD14G1104100, MD10G1046000

Coenzyme metabolism > iron-sulfur cluster assembly machinery (70):
MD00G1058500 MD00G1156500 MD01G1187500 MD02G1057100 MD02G1148000 MD02G1261200 MD03G1047300 MD03G1162900 MD03G1171600 MD04G1028700 MD04G1079500 MD05G1049700 MD05G1097000 MD05G1203400 MD05G1344000 MD06G1164800 MD06G1173200 MD08G1049500 MD08G1088600 MD08G1235500 MD08G1240400 MD09G1017000 MD09G1062400 MD09G1087200 MD09G1099400
MD09G1176800 MD09G1202800 MD09G1232600 MD10G1056800 MD10G1103100 MD10G1190700 MD10G1336400 MD11G1039000 MD11G1049800 MD11G1178900 MD12G1000100 MD12G1035500 MD12G1035900 MD12G1044000 MD12G1122800 MD13G1007600 MD13G1098500 MD13G1211600 MD13G1211700 MD13G1284400 MD14G1000700 MD14G1022300 MD14G1022600 MD14G1043000 MD14G1077900
MD14G1170100 MD14G1179700 MD15G1045100 MD15G1189200 MD15G1191500 MD15G1191600 MD15G1303800 MD15G1331200 MD15G1343100 MD15G1421300 MD15G1433600 MD16G1000500 MD16G1099500 MD16G1254000 MD16G1254100 MD17G1017500 MD17G1087700 MD17G1150000 MD17G1201200 MD17G1279000

Coenzyme metabolism > tetrapyrrol biosynthesis (36):
- MD01G1163500
- MD02G1031400
- MD03G1169100
- MD03G1242800
- MD04G1239600
- MD05G1011800
- MD06G1136900
- MD07G1002800
- MD07G1086900
- MD07G1231500
- MD08G1044400
- MD08G1106500
- MD08G1161600
- MD08G1207100
- MD09G1028700
- MD09G1144600
- MD09G1158800
- MD09G1178400
- MD09G1291200
- MD10G1011800
- MD10G1058000
- MD11G1263300
- MD12G1256700
- MD13G1004100
- MD14G1151700
- MD14G1163800
- MD15G1061700
- MD15G1086700
- MD15G1087100
- MD15G1173000
- MD15G1346700
- MD15G1391500
- MD16G1003400
- MD17G1030300
- MD17G1131200
- MD17G1148400

Coenzyme metabolism > chlorophyll metabolism (46):
- MD03G1259100
- MD11G1049300
- MD08G1001000
- MD02G1110900
- MD06G1208500
- MD13G1173600
- MD12G1171900
- MD15G1184100
- MD16G1199000
- MD13G1227100
- MD03G1170000
- MD11G1241700
- MD05G1008700
- MD03G1259000
- MD06G1193900
- MD04G1040300
- MD03G1176300
- MD02G1299000
- MD00G1061800
- MD00G1220600
- MD07G1025100
- MD11G1279400
- MD08G1162200
- MD11G1149200
- MD14G1072000
- MD15G1347600
- MD14G1147900
- MD02G1045900
- MD06G1131500
- MD10G1284000
- MD14G1218800
- MD06G1033000
- MD12G1073700
- MD15G1283600
- MD03G1223800
- MD16G1198900
- MD03G1046500
- MD00G1131800
- MD15G1248800
- MD00G1178300
- MD13G1198800
- MD02G1262200
- MD05G1304900
- MD04G1070300
- MD09G1118200
- MD14G1201100

Coenzyme metabolism > phylloquinone biosynthesis (16):
MD03G1247900, MD05G1272800, MD06G1188700, MD10G1052500, MD10G1252900, MD11G1269700, MD13G1054300, MD13G1094000, MD13G1095900, MD13G1137700, MD14G1195400, MD14G1195500, MD16G1052600, MD16G1095300, MD16G1097300, MD16G1133600

Coenzyme metabolism > lipoic acid biosynthesis (4):
- MD17G1081300
- MD06G1010800
- MD11G1020800
- MD09G1091400

Coenzyme metabolism > thiamine pyrophosphate biosynthesis (18):
- MD15G1428400
- MD08G1236400
- MD04G1232700
- MD15G1428300
- MD03G1285900
- MD11G1224800
- MD12G1250300
- MD03G1210100
- MD05G1188600
- MD13G1229700
- MD11G1080300
- MD08G1236300
- MD13G1252100
- MD02G1044100
- MD06G1023300
- MD11G1305700
- MD11G1034700
- MD03G1074000

Coenzyme metabolism > S-adenosyl methionine (SAM) cycle (9):
MD12G1109900, MD13G1141700, MD16G1138300, MD12G1201100, MD13G1281900, MD04G1187700, MD04G1091900, MD09G1292700, MD17G1283400

Coenzyme metabolism > coenzyme A biosynthesis (18):
- MD08G1174000
- MD10G1166100
- MD14G1179800
- MD15G1258500
- MD14G1015700
- MD11G1303900
- MD16G1094800
- MD06G1157900
- MD07G1131200
- MD14G1128400
- MD15G1360400
- MD03G1282400
- MD06G1173300
- MD15G1258400
- MD13G1093600
- MD14G1164500
- MD12G1063200
- MD02G1144700

Coenzyme metabolism > tetrahydrofolate metabolism (45):
- MD00G1145100
- MD00G1184200
- MD01G1109300
- MD01G1140600
- MD02G1001200
- MD03G1012400
- MD03G1140500
- MD03G1234900
- MD03G1244700
- MD03G1244800
- MD03G1284400
- MD03G1284500
- MD04G1172600
- MD04G1181400
- MD05G1030000
- MD05G1063200
- MD05G1169300
- MD06G1024100
- MD06G1056700
- MD06G1184000
- MD07G1141500
- MD07G1175300
- MD07G1204900
- MD07G1285000
- MD08G1243500
- MD10G1070700
- MD10G1157600
- MD11G1015100
- MD11G1025400
- MD11G1255500
- MD11G1304100
- MD12G1043200
- MD13G1048800
- MD13G1048900
- MD13G1049100
- MD14G1042300
- MD14G1081100
- MD15G1096500
- MD15G1141700
- MD15G1270000
- MD16G1050100
- MD16G1050200
- MD16G1082800
- MD16G1138100
- MD16G1281400

Coenzyme metabolism > biotin biosynthesis (5):
- MD04G1037300
- MD08G1169900
- MD13G1267300
- MD15G1302100
- MD15G1356700

Coenzyme metabolism > pyridoxalphosphate biosynthesis (9):
MD03G1069800, MD03G1113000, MD03G1113200, MD04G1153300, MD09G1211600, MD11G1073500, MD11G1133800, MD12G1075700, MD17G1193900

Coenzyme metabolism > prenylquinone biosynthesis (30):
- MD01G1236300
- MD02G1257100
- MD03G1036000
- MD03G1252200
- MD03G1256900
- MD05G1280000
- MD05G1280200
- MD06G1096300
- MD07G1063400
- MD07G1309000
- MD09G1156300
- MD09G1291600
- MD10G1258500
- MD11G1112600
- MD11G1112700
- MD11G1273800
- MD11G1277500
- MD12G1050300
- MD13G1060600
- MD13G1061300
- MD13G1201900
- MD13G1245000
- MD13G1257800
- MD14G1048800
- MD14G1116500
- MD15G1355200
- MD16G1059800
- MD16G1202200
- MD17G1142800
- MD17G1229400

Coenzyme metabolism > NAD/NADP biosynthesis (22):
MD12G1103500 MD14G1134200 MD16G1003500 MD01G1039800 MD09G1032700 MD06G1113100 MD11G1190400 MD11G1270000 MD03G1248900 MD15G1312000 MD16G1029000 MD10G1240100 MD14G1170100 MD06G1164800 MD17G1034300 MD03G1247500 MD08G1160800 MD02G1174500 MD03G1172500 MD11G1270100 MD05G1261800 MD15G1285500

Identifier: 7
Child terms with annotated genes: Coenzyme metabolism > molybdenum cofactor biosynthesis (8); Coenzyme metabolism > FMN/FAD biosynthesis (20); Coenzyme metabolism > iron-sulfur cluster assembly machinery (70); Coenzyme metabolism > tetrapyrrol biosynthesis (36); Coenzyme metabolism > chlorophyll metabolism (46); Coenzyme metabolism > phylloquinone biosynthesis (16); Coenzyme metabolism > lipoic acid biosynthesis (4); Coenzyme metabolism > thiamine pyrophosphate biosynthesis (18); Coenzyme metabolism > S-adenosyl methionine (SAM) cycle (9); Coenzyme metabolism > coenzyme A biosynthesis (18); Coenzyme metabolism > tetrahydrofolate metabolism (45); Coenzyme metabolism > biotin biosynthesis (5); Coenzyme metabolism > pyridoxalphosphate biosynthesis (9); Coenzyme metabolism > prenylquinone biosynthesis (30); Coenzyme metabolism > NAD/NADP biosynthesis (22)
